Complex: Predicted complex ALDH1A2-ANKRD33-OR3A1
Organism: Homo sapiens
Complex Portal accession: CPX-18231

Components:
1. ALDH1A2 (Retinal dehydrogenase 2, UniProt O94788)
2. OR3A1 (Olfactory receptor 3A1, UniProt P47881)
3. ANKRD33 (Photoreceptor ankyrin repeat protein, UniProt Q7Z3H0)

hu.MAP: huMAP3_03728.1
Evidence: machine learning method evidence used in automatic assertion (ECO:0008004)